Heme biosynthesis in Pusillibacter faecalis MM59

Genome GCF_018408705.1 (Clostridia); 3 of 14 orthologous groups present.

- GlnS, Glutamyl-tRNA synthetase (COG0008; EC 6.1.1.17): KJS55_RS02185 (WP_213542599.1, 317 aa), KJS55_RS15220 (WP_213543932.1, 567 aa), KJS55_RS16580 (WP_187030949.1, 494 aa)
- HemN, Coproporphyrinogen III oxidase, SAM-dependent (COG0635; EC 1.3.98.3): KJS55_RS07475 (WP_213543032.1, 403 aa), KJS55_RS08635 (WP_187031435.1, 487 aa)
- FldA, Protoporphyrinogen IX dehydrogenase (menaquionone) (COG0716; EC 1.3.5.3): KJS55_RS04450 (WP_187028193.1, 143 aa), KJS55_RS04960 (WP_213542827.1, 271 aa), KJS55_RS14930 (WP_187028714.1, 169 aa)
Not found in this genome: HemA (COG0373), HemL (COG0001), HemB (COG0113), HemC (COG0181), HemD (COG1587), HemE (COG0407), HemF (COG0408), HemY (COG1232), HemJ (COG1981), HemH (COG0276), CysG2 (COG1648)
